DNA damage response > DNA damage sensing and signalling > DNA damage checkpoint activation > 9-1-1 DNA damage sensor complex > component RAD1-LIKE
Musa acuminata, MapMan bin assignment (PLAZA 5.0)

Identifier: 14.1.3.2.2
Parent bin: DNA damage response > DNA damage sensing and signalling > DNA damage checkpoint activation > 9-1-1 DNA damage sensor complex

Genes assigned to this bin (1):
- Ma01_g12170
